A KEGG organism pathway
Organism: Sedimentisphaera cyanobacteriorum L21-RPul-D3 (Prokaryotes > Bacteria > Planctomycetota > Sedimentisphaera)
Derived from the reference map by orthology, which does not show that the pathway is active here.

## Reactions
- Malonyl-CoA + Acyl-carrier protein => Malonyl-[acyl-carrier protein]. Malonyl-CoA + Acyl-carrier protein <=> CoA + Malonyl-[acyl-carrier protein] (R01626, EC 2.3.1.39). Catalysed by [acyl-carrier-protein] S-malonyltransferase: fabD (L21SP3_00201).
- Apo-[acyl-carrier protein] => Acyl-carrier protein. CoA + Apo-[acyl-carrier protein] <=> Adenosine 3',5'-bisphosphate + Acyl-carrier protein (R01625, EC 2.7.8.7). Catalysed by holo-[acyl-carrier protein] synthase: acpS (L21SP3_02297).

## Other genes on the map
- acpP_1 (L21SP3_00203): Acyl carrier protein [K02078]
- acpP_2 (L21SP3_02261): Acyl carrier protein [K02078]

Name of this pathway: Mycolic acid biosynthesis - Sedimentisphaera cyanobacteriorum L21-RPul-D3
KEGG pathway pbu00074
Class: Metabolism > Lipid metabolism
